Protein biosynthesis > ribosome biogenesis > small ribosomal subunit (SSU) > SSU proteome > component RPS11
Triticum aestivum, MapMan bin assignment (PLAZA 5.0)

Identifier: 17.1.3.1.12
Parent bin: Protein biosynthesis > ribosome biogenesis > small ribosomal subunit (SSU) > SSU proteome

Genes assigned to this bin (4):
LOC123046457, LOC123144808, TraesCS6A03G0636600, LOC123054306
